Organism: Eucalyptus grandis
Source: MapMan bin assignment (PLAZA 5.0)

Genes assigned to this bin (1):
- LOC104449886 (30S ribosomal protein S17, chloroplastic)

MapMan bin: Protein biosynthesis > organelle machinery > plastidial ribosome > small ribosomal subunit proteome > component psRPS17
Identifier: 17.7.2.2.17
Parent bin: Protein biosynthesis > organelle machinery > plastidial ribosome > small ribosomal subunit proteome
